EMBL GEMs Flavobacterium branchiophilum FL 15: Transport, Outer Membrane Porin
Organism: Flavobacterium branchiophilum FL 15
68 reactions and 5 genes.
The model file names no subsystems; reactions are grouped by the subsystem or pathway that their identifiers have in BiGG, VMH, KEGG or MetaCyc, so a group may be only a fragment of its pathway.

1. Acetate transport via diffusion (extracellular to periplasm)
   Acetate [extracellular space] <-> Acetate [periplasm]
   Genes: WP_014084587.1 or WP_014085309.1

2. D-alanyl-D-alanine (DalaDala) transport via diffusion (extracellular to periplasm)
   D-Alanyl-D-alanine [extracellular space] <-> D-Alanyl-D-alanine [periplasm]

3. Arsenite transport via diffusion (extracellular to periplasm)
   Arsenite [extracellular space] <-> Arsenite [periplasm]

4. Butyrate transport via diffusion (extracellular to periplasm)
   Butyrate (n-C4:0) [extracellular space] <-> Butyrate (n-C4:0) [periplasm]
   Genes: WP_014084587.1 or WP_014085309.1

5. Calcium (Ca+2) transport via diffusion (extracellular to periplasm), EC 3.6.3.8
   Calcium [extracellular space] <-> Calcium [periplasm]
   Genes: WP_014084587.1 or WP_014085309.1

6. Cadmium (Cd+2) transport via diffusion (extracellular to periplasm)
   Cadmium [extracellular space] <-> Cadmium [periplasm]
   Genes: WP_014084587.1 or WP_014085309.1

7. Cellobiose transport transport via diffusion extracellular to periplasm
   Cellobiose [extracellular space] <-> Cellobiose [periplasm]
   Genes: WP_014082921.1

8. Cellobiose transport via permease
   Cellobiose [periplasm] -> Cellobiose [cytosol]

9. Chloride (Cl-1) transport via diffusion (extracellular to periplasm)
   Chloride [extracellular space] <-> Chloride [periplasm]
   Genes: WP_014084587.1 or WP_014085309.1

10. CO2 transport via diffusion (extracellular to periplasm)
   CO2 [extracellular space] <-> CO2 [periplasm]
   Genes: WP_014084587.1 or WP_014085309.1

11. Copper (Cu+2) transport via diffusion (extracellular to periplasm)
   Cu2+ [extracellular space] <-> Cu2+ [periplasm]
   Genes: WP_014084587.1 or WP_014085309.1

12. Copper (Cu+1) transport via diffusion (extracellular to periplasm)
   Cu+ [extracellular space] <-> Cu+ [periplasm]
   Genes: WP_014084587.1 or WP_014085309.1

13. D-arabinose transport via diffusion (extracellular to periplasm)
   D Arabinose [extracellular space] <-> D Arabinose [periplasm]
   Genes: WP_014082921.1

14. Decanoate transport via diffusion (extracellular to periplasm)
   Decanoate (n-C10:0) [extracellular space] <-> Decanoate (n-C10:0) [periplasm]

15. Deoxyguanosine transport via diffusion (extracellular to periplasm)
   Deoxyguanosine [extracellular space] <-> Deoxyguanosine [periplasm]

16. Deoxyinosine transport via diffusion (extracellular to periplasm)
   Deoxyinosine [extracellular space] <-> Deoxyinosine [periplasm]

17. Ethanol transport via diffusion (extracellular to periplasm)
   Ethanol [extracellular space] <-> Ethanol [periplasm]
   Genes: WP_014084587.1 or WP_014085309.1

18. Iron (II) transport via diffusion (extracellular to periplasm)
   Fe2+ [extracellular space] <-> Fe2+ [periplasm]
   Genes: WP_014084587.1 or WP_014085309.1

19. Iron (III) transport via diffusion (extracellular to periplasm)
   Fe3+ [extracellular space] <-> Fe3+ [periplasm]
   Genes: WP_014084587.1 or WP_014085309.1

20. Formate transport via diffusion (extracellular to periplasm)
   Formate [extracellular space] <-> Formate [periplasm]
   Genes: WP_014084587.1 or WP_014085309.1

21. D-fructose transport via diffusion (extracellular to periplasm)
   D-Fructose [extracellular space] <-> D-Fructose [periplasm]

22. Fumarate transport via diffusion (extracellular to periplasm)
   Fumarate [extracellular space] <-> Fumarate [periplasm]

23. D-glucose 1-phosphate transport via diffusion
   D-Glucose 1-phosphate [extracellular space] <-> D-Glucose 1-phosphate [periplasm]

24. Glycero-3-phosphoethanolamine transport via diffusion (extracellular to periplasm)
   Sn-Glycero-3-phosphoethanolamine [extracellular space] <-> Sn-Glycero-3-phosphoethanolamine [periplasm]

25. D-galactose 1-phosphate transport via diffusion (extracellular to periplasm)
   Alpha-D-Galactose 1-phosphate [extracellular space] <-> Alpha-D-Galactose 1-phosphate [periplasm]

26. D-galactose transport via diffusion (extracellular to periplasm)
   D-Galactose [extracellular space] <-> D-Galactose [periplasm]

27. D-galacturonate transport via diffusion (extracellular to periplasm)
   D-Galacturonate [extracellular space] <-> D-Galacturonate [periplasm]
   Genes: WP_014084587.1 or WP_014085309.1

28. Glucose transport via diffusion (extracellular to periplasm)
   D-Glucose [extracellular space] <-> D-Glucose [periplasm]

29. D-glucuronat transport via diffusion (extracellular to periplasm)
   D-Glucuronate [extracellular space] <-> D-Glucuronate [periplasm]
   Genes: WP_014084587.1 or WP_014085309.1

30. L-glutamine transport via diffusion (extracellular to periplasm)
   L-Glutamine [extracellular space] <-> L-Glutamine [periplasm]

31. Glycerol-3-phosphate transport via diffusion (extracellular to periplasm)
   Glycerol 3-phosphate [extracellular space] <-> Glycerol 3-phosphate [periplasm]

32. Glycerol transport via diffusion (extracellular to periplasm)
   Glycerol [extracellular space] <-> Glycerol [periplasm]
   Genes: WP_014084587.1 or WP_014085309.1

33. Guanosine transport via diffusion (extracellular to periplasm)
   Guanosine [extracellular space] <-> Guanosine [periplasm]

34. Glutathione transport via diffusion (extracellular to periplasm)
   Reduced glutathione [extracellular space] <-> Reduced glutathione [periplasm]

35. H2O transport via diffusion (extracellular to periplasm)
   H2O [extracellular space] <-> H2O [periplasm]
   Genes: WP_014083044.1 or WP_014083742.1 or WP_014084587.1 or WP_014085309.1 (can also be spontaneous)

36. Hydrogen transport via diffusion (extracellular to periplasm)
   H2 [extracellular space] <-> H2 [periplasm]
   Genes: WP_014084587.1 or WP_014085309.1

37. Proton transport via diffusion (extracellular to periplasm)
   H+ [extracellular space] <-> H+ [periplasm]
   Genes: WP_014084587.1 or WP_014085309.1

38. Hexanoate transport via diffusion (extracellular to periplasm)
   Hexanoate (n-C6:0) [extracellular space] <-> Hexanoate (n-C6:0) [periplasm]

39. Hypoxanthine transport via diffusion (extracellular to periplasm)
   Hypoxanthine [extracellular space] <-> Hypoxanthine [periplasm]
   Genes: WP_014084587.1 or WP_014085309.1

40. L-isoleucine transport via diffusion (extracellular to periplasm)
   L-Isoleucine [extracellular space] <-> L-Isoleucine [periplasm]
   Genes: WP_014084587.1 or WP_014085309.1

41. Potassium transport via diffusion (extracellular to periplasm)
   Potassium [extracellular space] <-> Potassium [periplasm]
   Genes: WP_014084587.1 or WP_014085309.1

42. L-alanyl-L-glutamate transport via diffusion (extracellular to periplasm)
   L-alanine-L-glutamate [extracellular space] <-> L-alanine-L-glutamate [periplasm]

43. Lactose transport via diffusion (extracellular to periplasm)
   Lactose [extracellular space] <-> Lactose [periplasm]

44. L-leucine transport via diffusion (extracellular to periplasm)
   L-Leucine [extracellular space] <-> L-Leucine [periplasm]
   Genes: WP_014084587.1 or WP_014085309.1

45. Methanol transport via diffusion (extracellular to periplasm)
   Methanol [extracellular space] <-> Methanol [periplasm]
   Genes: WP_014084587.1 or WP_014085309.1

46. Magnesium (Mg+2) transport via diffusion (extracellular to periplasm)
   Magnesium [extracellular space] <-> Magnesium [periplasm]
   Genes: WP_014084587.1 or WP_014085309.1

47. Sodium transport via diffusion (extracellular to periplasm)
   Sodium [extracellular space] <-> Sodium [periplasm]
   Genes: WP_014084587.1 or WP_014085309.1

48. Ammonia transport via diffusion (extracellular to periplasm)
   Ammonium [extracellular space] <-> Ammonium [periplasm]
   Genes: WP_014084587.1 or WP_014085309.1 (can also be spontaneous)

49. Nickel transport via diffusion (extracellular to periplasm)
   Nickel [extracellular space] <-> Nickel [periplasm]
   Genes: WP_014084587.1 or WP_014085309.1

50. NMN transport via diffusion (extracellular to periplasm)
   NMN [extracellular space] <-> NMN [periplasm]

51. Nitrite transport via diffusion (extracellular to periplasm)
   Nitrite [extracellular space] <-> Nitrite [periplasm]
   Genes: WP_014084587.1 or WP_014085309.1

52. Nitrate transport via diffusion (extracellular to periplasm)
   Nitrate [extracellular space] <-> Nitrate [periplasm]
   Genes: WP_014084587.1 or WP_014085309.1

53. Oxaloacetate transport via diffusion extracellular to periplasm, EC 5.3.2.2
   Oxaloacetate [extracellular space] <-> Oxaloacetate [periplasm]

54. Octanoate transport via diffusion (extracellular to periplasm)
   Octanoate (n-C8:0) [extracellular space] <-> Octanoate (n-C8:0) [periplasm]

55. Orotate transport via diffusion (extracellular to periplasm)
   Orotate [extracellular space] <-> Orotate [periplasm]

56. Phosphate transport via diffusion (extracellular to periplasm)
   Phosphate [extracellular space] <-> Phosphate [periplasm]
   Genes: WP_014084587.1 or WP_014085309.1

57. Propionate transport via diffusion
   Propionate (n-C3:0) [extracellular space] <-> Propionate (n-C3:0) [periplasm]
   Genes: WP_014084587.1 or WP_014085309.1

58. Putrescine transport via diffusion (extracellular to periplasm)
   Putrescine [extracellular space] <-> Putrescine [periplasm]

59. Pyruvate transport via diffusion (extracellular to periplasm)
   Pyruvate [extracellular space] <-> Pyruvate [periplasm]
   Genes: WP_014084587.1 or WP_014085309.1

60. Raffinose transport transport via diffusion extracellular to periplasm
   Raffinose [extracellular space] <-> Raffinose [periplasm]
   Genes: WP_014082921.1

61. Sulfate transport via diffusion (extracellular to periplasm)
   Sulfate [extracellular space] <-> Sulfate [periplasm]
   Genes: WP_014084587.1 or WP_014085309.1

62. Succinate transport via diffusion (extracellular to periplasm)
   Succinate [extracellular space] <-> Succinate [periplasm]

63. D-tartrate transport via diffusion (extracellular to periplasm)
   D-tartrate [extracellular space] <-> D-tartrate [periplasm]

64. Taurine transport via diffusion (extracellular to periplasm)
   Taurine [extracellular space] <-> Taurine [periplasm]
   Genes: WP_014084587.1 or WP_014085309.1

65. Thymidine transport via diffusion (extracellular to periplasm)
   Thymidine [extracellular space] <-> Thymidine [periplasm]

66. L-valine transport via diffusion (extracellular to periplasm)
   L-Valine [extracellular space] <-> L-Valine [periplasm]
   Genes: WP_014084587.1 or WP_014085309.1

67. Xanthosine transport via diffusion (extracellular to periplasm)
   Xanthosine [extracellular space] <-> Xanthosine [periplasm]

68. Zinc (Zn+2) transport via diffusion (extracellular to periplasm)
   Zinc [extracellular space] <-> Zinc [periplasm]
   Genes: WP_014084587.1 or WP_014085309.1